Organism: Jiulongibacter sediminis. Proteins placed by automatic annotation (unreviewed entries).

Member: phosphatidylglycerol--prolipoprotein diacylglyceryl transferase (EC 2.5.1.145). Genes: lgt (AFM12_08140, A0A0P7C327)
  L-cysteinyl-[prolipoprotein] + a 1,2-diacyl-sn-glycero-3-phospho-(1'-sn-glycerol) = an S-1,2-diacyl-sn-glyceryl-L-cysteinyl-[prolipoprotein] + sn-glycerol 1-phosphate + H(+) [RHEA:56712]

Pathway: lipoprotein biosynthesis (diacylglyceryl transfer) (protein modification) in Jiulongibacter sediminis.
